# Fluorobenzoate degradation - Streptomyces caniscabiei
KEGG pathway scae00364
Organism: Streptomyces caniscabiei (Prokaryotes > Bacteria > Actinomycetota > Streptomyces)
Projected from a reference pathway through KEGG orthologs, so not all of it need apply to this organism.
Class: Metabolism > Xenobiotics biodegradation and metabolism

Reactions
  2-Bromomaleylacetate => 2-Maleylacetate. 2-Bromomaleylacetate + NADH + H+ <=> 2-Maleylacetate + NAD+ + Bromide (R07781, EC 1.3.1.32). Catalysed by maleylacetate reductase: IHE65_05255.
  3-Fluorocatechol => 2-Fluoro-cis,cis-muconate. 3-Fluorocatechol + Oxygen <=> 2-Fluoro-cis,cis-muconate (R08114, EC 1.13.11.1). Catalysed by catechol 1,2-dioxygenase: IHE65_42495, IHE65_39145.
  5-Fluoromuconolactone => 2-Maleylacetate. 5-Fluoromuconolactone + H2O <=> 2-Maleylacetate + Hydrofluoric acid (R08120, EC 3.1.1.45). Catalysed by carboxymethylenebutenolidase: IHE65_42570, IHE65_35605, IHE65_21685.
  4-Fluorocatechol => 3-Fluoro-cis,cis-muconate. 4-Fluorocatechol + Oxygen <=> 3-Fluoro-cis,cis-muconate (R08115, EC 1.13.11.1). Catalysed by catechol 1,2-dioxygenase: IHE65_42495, IHE65_39145.
  4-Fluoromuconolactone => 2-Maleylacetate. 4-Fluoromuconolactone + H2O <=> 2-Maleylacetate + Hydrofluoric acid (R08121, EC 3.1.1.45). Catalysed by carboxymethylenebutenolidase: IHE65_42570, IHE65_35605, IHE65_21685.
